Root angle formation: elongation and curvature response

Organism: Physcomitrella patens
Source: Plant Reactome R-PPA-9916190; GO: gravitropism (GO:0009630)

Inferred computationally, by protein orthology, from the curated rice pathway; names of forms and residue numbers follow that pathway's proteins.

Parent pathway: Root gravitropism
Sub-pathways:
- Reactive oxygen species (ROS) homeostasis

Steps (the source gives no order):

(1) Expression of OsDrAp2
Outputs: Homologues of OsDrAp2
Compartment: nucleoplasm
Where:
  Homologues of OsDrAp2 = any of LOC112281461, LOC112279410, LOC112286141

(2) cell wall loosening by expansins
Inputs: Cell Wall Martix [plant-type cell wall]
Outputs: XXXG xyloglucan [Golgi lumen] + (1,4-beta-D-glucan) [plant-type cell wall]
Enzyme or catalyst: Expansins [extracellular region], structural constituent of cell wall
Where:
  XXXG xyloglucan = XXXG xylogulcan
  Expansins = any of OsEXPA19 (LOC112290417), OsEXPA20 (LOC112290417), OsEXPA3 (LOC112290417)

(3) Expression of OsEGT1
Outputs: OsEGT1 (LOC112275901)
Compartment: nucleoplasm

Members (sub-pathways included) (13): LOC112273380, LOC112273527, LOC112275901, LOC112276758, LOC112279410, LOC112281461, LOC112284296, LOC112286141, LOC112286255, LOC112287048, LOC112290417, LOC112293646, LOC112295719
Oryza sativa Japonica Group genes: RBOHE, RBOHF